Phaseic acid biosynthesis

Organism: Jatropha curcas
Source: Plant Reactome R-JCU-1119609; GO: phaseic acid biosynthetic process (GO:0010379)

Inferred computationally, by protein orthology, from the curated rice pathway; names of forms and residue numbers follow that pathway's proteins.

Parent pathway: Secondary metabolism

Steps:

Step 1. (+)-abscisic acid 8'-hydroxylase
Inputs: ABA + NADPH + H+ + O2
Outputs: 8'-hydroxyabscisate + NADP+ + H2O
Location: cytosol
Catalysed by: Homologues of cytochrome P450 (LOC_OS02G47470.1), (+)-abscisic acid 8'-hydroxylase activity (EC 1.14.14.137)
Where:
  ABA = (+)-abscisate
  Homologues of cytochrome P450 (LOC_OS02G47470.1) = any of JcCA0143101.10, JcCB0029391.10

Members (2): JcCA0143101.10, JcCB0029391.10